A KEGG organism pathway
Organism: Vulcanimicrobium alpinum (Prokaryotes > Bacteria > Vulcanimicrobiota > Vulcanimicrobium)
Projected from a reference pathway through KEGG orthologs, so not all of it need apply to this organism.

## Reaction sequence 1 (genes listed for only part of it)
1) L-Tryptophan => L-Formylkynurenine. L-Tryptophan + Oxygen <=> L-Formylkynurenine (R00678, EC 1.13.11.11). Catalysed by tryptophan 2,3-dioxygenase: kynA (WPS_23980).
2) L-Formylkynurenine => L-Kynurenine. L-Formylkynurenine + H2O <=> Formate + L-Kynurenine (R01959, EC 3.5.1.9). Catalysed by arylformamidase: WPS_24160.
3) L-Kynurenine => 3-Hydroxy-L-kynurenine. Reaction R01960. No gene is listed for this step.
4) 3-Hydroxy-L-kynurenine => 3-Hydroxyanthranilate. 3-Hydroxy-L-kynurenine + H2O <=> 3-Hydroxyanthranilate + L-Alanine (R02668, EC 3.7.1.3). Catalysed by kynureninase: WPS_23990.
5) 3-Hydroxyanthranilate => 2-Amino-3-carboxymuconate semialdehyde. Reaction R02665. No gene is listed for this step.
6) 2-Amino-3-carboxymuconate semialdehyde => 2-Aminomuconate semialdehyde. Reaction R04323. No gene is listed for this step.
7) 2-Aminomuconate semialdehyde => 2-Aminomuconate. 2-Aminomuconate semialdehyde + NAD+ + H2O <=> 2-Aminomuconate + H+ + NADH (R03889, EC 1.2.1.32). Catalysed by aminomuconate-semialdehyde/2-hydroxymuconate-6-semialdehyde dehydrogenase: WPS_24990.

## Further reactions
5-Hydroxy-L-tryptophan => Serotonin. 5-Hydroxy-L-tryptophan <=> Serotonin + CO2 (R02701, EC 4.1.1.28). Catalysed by aromatic-L-amino-acid/L-tryptophan decarboxylase: WPS_24070.
L-Tryptophan => Tryptamine. L-Tryptophan <=> Tryptamine + CO2 (R00685, EC 4.1.1.105, 4.1.1.28). Catalysed by aromatic-L-amino-acid/L-tryptophan decarboxylase: WPS_24070.
3-Hydroxyanthranilate => Cinnavalininate. 2 3-Hydroxyanthranilate + 4 Oxygen <=> Cinnavalininate + 2 Superoxide + 2 Hydrogen peroxide + 2 H+ (R02670, EC 1.11.1.21, 1.11.1.6). Catalysed by catalase: WPS_20520; catalase-peroxidase: katG (WPS_27920).
Indole-3-acetaldehyde => Indole-3-acetate. Indole-3-acetaldehyde + NAD+ + H2O <=> Indole-3-acetate + NADH + H+ (R02678, EC 1.2.1.3). Catalysed by aldehyde dehydrogenase (NAD+): WPS_16860.
(Indol-3-yl)acetamide => Indole-3-acetate. (Indol-3-yl)acetamide + H2O <=> Indole-3-acetate + Ammonia (R03096, EC 3.5.1.4). Catalysed by amidase: WPS_07560, WPS_08160.
3-Indoleacetonitrile => (Indol-3-yl)acetamide. (Indol-3-yl)acetamide <=> 3-Indoleacetonitrile + H2O (R04020, EC 4.2.1.84). Catalysed by nitrile hydratase subunit alpha: nthA (WPS_33650).
L-Formylkynurenine => Formylanthranilate. L-Formylkynurenine + H2O <=> Formylanthranilate + L-Alanine (R03936, EC 3.7.1.3). Catalysed by kynureninase: WPS_23990.
Formylanthranilate => Anthranilate. Formylanthranilate + H2O <=> Formate + Anthranilate (R00988, EC 3.5.1.9). Catalysed by arylformamidase: WPS_24160.
L-Kynurenine => Anthranilate. L-Kynurenine + H2O <=> Anthranilate + L-Alanine (R00987, EC 3.7.1.3). Catalysed by kynureninase: WPS_23990.
2-Oxoadipate => Glutaryl-CoA. 2-Oxoadipate + CoA + NAD+ <=> Glutaryl-CoA + CO2 + NADH + H+ (R01933, EC 1.2.1.-). Catalysed by dihydrolipoyl dehydrogenase: WPS_07000; 2-oxoglutarate dehydrogenase E2 component (dihydrolipoamide succinyltransferase): sucB (WPS_18060), WPS_25380.
Glutaryl-CoA => Crotonoyl-CoA. Glutaryl-CoA + Electron-transferring flavoprotein <=> Crotonoyl-CoA + Reduced electron-transferring flavoprotein + CO2 (R02488, EC 1.3.8.6). Catalysed by glutaryl-CoA dehydrogenase: WPS_20620.
Acetoacetyl-CoA => Acetyl-CoA. 2 Acetyl-CoA <=> CoA + Acetoacetyl-CoA (R00238, EC 2.3.1.16, 2.3.1.9). Catalysed by acetyl-CoA C-acetyltransferase: WPS_05610, WPS_09310, WPS_29090.
5-Hydroxy-N-formylkynurenine => 5-Hydroxykynurenine. 5-Hydroxy-N-formylkynurenine + H2O <=> 5-Hydroxykynurenine + Formate (R04911, EC 3.5.1.9). Catalysed by arylformamidase: WPS_24160.
5-Hydroxykynurenine => 5-Hydroxykynurenamine. 5-Hydroxykynurenamine + CO2 <=> 5-Hydroxykynurenine (R04909, EC 4.1.1.28). Catalysed by aromatic-L-amino-acid/L-tryptophan decarboxylase: WPS_24070.
5-Hydroxyindoleacetaldehyde => 5-Hydroxyindoleacetate. 5-Hydroxyindoleacetaldehyde + NAD+ + H2O <=> 5-Hydroxyindoleacetate + H+ + NADH (R04903, EC 1.2.1.3). Catalysed by aldehyde dehydrogenase (NAD+): WPS_16860.

This pathway is Tryptophan metabolism - Vulcanimicrobium alpinum.
KEGG pathway vab00380
Class: Metabolism > Amino acid metabolism
